# Lipid metabolism > phytosterol biosynthesis > phytosterol esterification > acyl-CoA:cholesterol acyltransferase

Organism: Brassica oleracea
Source: MapMan bin assignment (PLAZA 5.0)

Genes assigned to this bin (17):
- BolC2t07721H
- BolC2t07722H
- BolC2t07725H
- BolC2t07726H
- BolC3t14068H
- BolC3t14072H
- BolC3t14073H
- BolC3t14074H
- BolC3t14155H
- BolC8t50342H
- BolC8t51380H
- BolC9t56620H
- BolC9t57460H
- BolC9t57466H
- BolC9t57470H
- BolC9t57471H
- BolC9t57472H

Identifier: 5.5.4.2
Parent bin: Lipid metabolism > phytosterol biosynthesis > phytosterol esterification
